L-lysine degradation via saccharopine pathway in Lipomyces starkeyi NRRL Y-11557

Class: Amino-acid degradation. Proteins placed by automatic annotation (unreviewed entries).

Other members. Genes: LIPSTDRAFT_3320 (A0A1E3Q5K9)
